Organism: Streptomyces griseus sub griseus NBRC 13350, genome GCF_000010605.1 (Actinomycetota); 1 of 26 orthologous groups of one pathway present.

- PsbP, Photosystem II reaction center protein P, PsbP (COG5730): SGR_RS13365 (WP_012379394.1, 321 aa)
Not found in this genome: PsbA (COG5716), PsbB (COG5717), PsbC (COG5718), PsbD (COG5719), PsbE (COG5720), PsbF (COG5721), PsbH (COG5722), PsbI (COG5723), PsbJ (COG5724), PsbK (COG5725), PsbL (COG5726), PsbM (COG5727), PsbN (COG5728), PsbO (COG5729), PsbT (COG5731), PsbW (COG5732), PsbX (COG5733), PsbY (COG5734), PsbZ (COG5735), Psb27 (COG5736), PsbU (COG5737), PsbV (COG5738), PsbQ (COG5739), THF1 (COG5740), Ycf12 (COG5741)

Pathway or system: Photosystem II.
